Ferroptosis - Lonchura striata (white-rumped munia)
KEGG pathway lsr04216
Organism: Lonchura striata (white-rumped munia) (Eukaryotes > Animals > Birds > Passeriformes)
The steps and any description are KEGG's general ones. This genome's genes are matched to them by orthology.
Class: Cellular Processes > Cell growth and death

Ferroptosis is a regulated form of cell death and characterized by a production of reactive oxygen species (ROS) from accumulated iron and lipid peroxidation. It can be induced by experimental compounds (e.g.,erastin, RSL3) or clinical drugs(e.g., sulfasalazine, sorafenib) in cancer cell and certain normal cells. It is involved in multiple physiological and pathological processes, such as cancer cell death, neurodegenerative disease, tissue damage and acute renal failure.

Interactions and regulation (reference wiring, genes placed by orthology)
* Erastin inhibits the complex of SLC7A11/110472953 [SLC7A11] + SLC3A2.
* Sorafenib (USAN/INN) inhibits the complex of SLC7A11/110472953 [SLC7A11] + SLC3A2.
* L-Glutamate inhibits the complex of SLC7A11/110472953 [SLC7A11] + SLC3A2.
* Sulfasalazine (USP/INN) inhibits the complex of SLC7A11/110472953 [SLC7A11] + SLC3A2.
* SLC3A2 binds SLC7A11/110472953 [SLC7A11].
* TP53 represses expression of SLC7A11/110472953 [SLC7A11].
* RSL3 inhibits GPX4.
* Fe3+ binds TF.
* TF binds TFRC.
* TFRC binds TF.
* PCBP2 binds Fe2+.
* VDAC2/VDAC3 indirectly activates Hydroxyl radical/Hydrogen peroxide.
* CYBB indirectly activates Hydroxyl radical/Hydrogen peroxide.
* Fe3+ binds FTH1/110481429 [FTH1].
* NCOA4 binds FTH1/110481429 [FTH1].

Genes
* SLC3A2 (110480564): LOW QUALITY PROTEIN: amino acid transporter heavy chain SLC3A2 [K06519]
* SLC7A11 (110470150): cystine/glutamate transporter [K13869]
* 110472953: cystine/glutamate transporter isoform X1 [K13869]
* TP53 (110480316): cellular tumor antigen p53 [K04451]
* GCLC (110482212): glutamate--cysteine ligase catalytic subunit [K11204; EC 6.3.2.2]
* GCLM (110468248): glutamate--cysteine ligase regulatory subunit [K11205]
* GSS (110479198): glutathione synthetase [K21456; EC 6.3.2.3]
* GPX4 (110479113): phospholipid hydroperoxide glutathione peroxidase GPX4 [K05361; EC 1.11.1.12]
* ACSL5 (110468256): long-chain-fatty-acid--CoA ligase 5 [K01897; EC 6.2.1.3]
* ACSL1 (110477003): long-chain-fatty-acid--CoA ligase 1 [K01897; EC 6.2.1.3]
* ACSL4 (110480120): long-chain-fatty-acid--CoA ligase 4 [K01897; EC 6.2.1.3]
* ACSL6 (110481064): long-chain-fatty-acid--CoA ligase 6 isoform X2 [K01897; EC 6.2.1.3]
* ACSL3 (110483663): fatty acid CoA ligase Acsl3 [K01897; EC 6.2.1.3]
* LPCAT3 (110480844): lysophospholipid acyltransferase 5 [K13515; EC 2.3.1.23, 2.3.1.-]
* SAT1 (110483241): diamine acetyltransferase 1 isoform X2 [K00657; EC 2.3.1.57]
* TF (110476475): ovotransferrin [K14736]
* TFRC (110473894): transferrin receptor protein 1 isoform X1 [K06503]
* STEAP3 (110480608): metalloreductase STEAP3 isoform X1 [K10142; EC 1.16.1.-]
* SLC39A8 (110471150): metal cation symporter ZIP8 [K14714]
* SLC39A14 (110479427): metal cation symporter ZIP14 isoform X1 [K14720]
* PCBP2 (110480522): poly(rC)-binding protein 2 isoform X1 [K13162]
* SLC40A1 (110471121): ferroportin [K14685]
* CP (110478358): ceruloplasmin isoform X1 [K13624; EC 1.16.3.1]
* 110481429: ferritin, higher subunit [K00522; EC 1.16.3.1]
* FTH1 (110484929): ferritin heavy chain [K00522; EC 1.16.3.1]
* MAP1LC3C (110468913): microtubule-associated proteins 1A/1B light chain 3C [K10435]
* MAP1LC3B (110474496): microtubule-associated proteins 1A/1B light chain 3B [K10435]
* MAP1LC3A (110479214): microtubule-associated proteins 1A/1B light chain 3A [K10435]
* ATG5 (110483716): autophagy protein 5 isoform X1 [K08339]
* ATG7 (110470655): ubiquitin-like modifier-activating enzyme ATG7 [K08337]
* NCOA4 (110473551): nuclear receptor coactivator 4 isoform X1 [K09289]
* PRNP (110480188): major prion protein homolog [K05634]
* HMOX1 (110483841): heme oxygenase 1 [K00510; EC 1.14.14.18]
* VDAC2 (110471741): voltage-dependent anion-selective channel protein 2 [K15040]
* VDAC3 (110473410): voltage-dependent anion-selective channel protein 3 isoform X1 [K15041]
* CYBB (110483221): cytochrome b-245 heavy chain [K21421; EC 1.-.-.-]
